Receptor: IL1RAPL1
Organism: Sus scrofa

Ligands in cell-cell communication lists:
1. PTPRD: listed by ConnectomeDB2025; inferred from the human pair; PMID 21926414, 25908590